One subsystem of AGORA2 Staphylococcus pseudintermedius ED99, a genome-scale metabolic model of Staphylococcus pseudintermedius ED99, version 2.01: 13 reactions and 22 genes.

reaction | equation | compartment | EC | gene rule | PMID
Acetyl Coenzyme A C-Acetyltransferase | 2 Acetyl-CoA <=> Acetoacetyl-CoA + CoA | cytosol | 2.3.1.9 | (SPSE_RS00815 or SPSE_RS10425) or (SPSE_RS10425 or P3U61_RS00815 [WP_014612826.1] or P3U61_RS10620 [WP_014614708.1]) | -
anthranilate synthase | chorismate + L-glutamine => anthranilate + L-glutamate + H+ + Pyruvate | cytosol | 4.1.3.27 | 984892.3.318_1.peg or 984892.3.319_2.peg | -
anthranilate phosphoribosyltransferase | anthranilate + 5-Phospho-alpha-D-ribose 1-diphosphate => Diphosphate + N-(5-Phospho-D-ribosyl)anthranilate | cytosol | 2.4.2.18 | 984892.3.320_5.peg | -
phosphoribosylanthranilate isomerase | N-(5-Phospho-D-ribosyl)anthranilate <=> 1-(2-Carboxyphenylamino)-1-deoxy-D-ribulose 5-phosphate | cytosol | 5.3.1.24 | 984892.3.322_6.peg | -
indole-3-glycerol-phosphate synthase | 1-(2-Carboxyphenylamino)-1-deoxy-D-ribulose 5-phosphate + H+ => C-(3-Indolyl)-glycerol 3-phosphate + CO2 + H2O | cytosol | 4.1.1.48 | 984892.3.321_9.peg | -
tryptophan synthase (indoleglycerol phosphate) | C-(3-Indolyl)-glycerol 3-phosphate + L-serine => Glyceraldehyde 3-phosphate + H2O + L-tryptophan | cytosol | 4.2.1.20 | 984892.3.323_11.peg or 984892.3.324_10.peg | -
(1S,2R)-1-C-(indol-3-yl)glycerol 3-phosphate | C-(3-Indolyl)-glycerol 3-phosphate <=> Glyceraldehyde 3-phosphate + Indole | cytosol | 4.2.1.20 | (SPSE_RS01590 and SPSE_RS01595) or SPSE_RS05330 | -
tryptophan synthase (indole) | Indole + L-serine => H2O + L-tryptophan | cytosol | 4.2.1.122, 4.2.1.20 | (SPSE_RS01590 and SPSE_RS01595) or SPSE_RS05330 | -
anthranilate synthase 2 | chorismate + Ammonium => anthranilate + H2O + H+ + Pyruvate | cytosol | 4.1.3.27 | SPSE_RS01565 and SPSE_RS01570 | -
5-(2-Formylethyl)-4,6-dihydroxypicolinate: NADP+ Oxidoreductase | 5-(beta-Formylethyl)-4,6-dihydroxypicolinate + H2O + NADP+ <=> 5-(beta-Carboxyethyl)-4,6-dihydroxypicolinate + 2 H+ + NADPH | cytosol | - | SPSE_RS06570 or P3U61_RS06785 [WP_014613954.1] | -
5-(2-Formylethyl)-4,6-dihydroxypicolinate: NAD+ Oxidoreductase | 5-(beta-Formylethyl)-4,6-dihydroxypicolinate + H2O + NAD+ <=> 5-(beta-Carboxyethyl)-4,6-dihydroxypicolinate + 2 H+ + NADH | cytosol | - | SPSE_RS06570 or P3U61_RS06785 [WP_014613954.1] | -
Catalase | 2 3-hydroxyanthranilate + 4 O2 => Cinnavalininate + 2 Hydrogen peroxide + 4 H+ + 2 superoxide | cytosol | 1.11.1.6 | P3U61_RS00680 [WP_014612796.1] or SPSE_RS11710 or SPSE_RS00675 | -
Picolinic Acid Decarboxylase | cis,cis-2-amino-3-(3-oxoprop-1-enyl)but-2-enedioate + H+ => 2-aminomuconate 6-semialdehyde(1-) + CO2 | cytosol | 4.1.1.45 | pckA [WP_014613583.1] | -

Genes: SPSE_RS00815, SPSE_RS10425, P3U61_RS00815, P3U61_RS10620, 984892.3.320_5.peg, 984892.3.318_1.peg, 984892.3.319_2.peg, SPSE_RS01565, SPSE_RS01570, SPSE_RS06570, P3U61_RS06785, P3U61_RS00680, SPSE_RS11710, SPSE_RS00675, 984892.3.321_9.peg, pckA, 984892.3.322_6.peg, 984892.3.323_11.peg, 984892.3.324_10.peg, SPSE_RS01590, SPSE_RS01595, SPSE_RS05330

Subsystem: Tryptophan metabolism